# Sulfur relay system - Thiomicrorhabdus xiamenensis
KEGG pathway txa04122
Organism: Thiomicrorhabdus xiamenensis (Prokaryotes > Bacteria > other Gammaproteobacteria > Thiomicrorhabdus)
Genes are placed on KEGG's reference pathway by orthology. The organism may not use every step.
Class: Genetic Information Processing > Folding, sorting and degradation

Interactions and regulation (reference wiring, genes placed by orthology):
  Key: -> activation, -| inhibition, => induced expression, =| repressed expression, --- binding, -+- dissociation, ..> indirect effect, -/- lost interaction, ... state change.
  moaD --- moeB
  moaD -> moaE

Genes:
  HQN79_11410: sulfurtransferase [K01011; EC 2.8.1.1, 2.8.1.2]
  HQN79_03825: sulfurtransferase TusA family protein [K04085; EC 2.8.1.-]
  HQN79_10410: sulfurtransferase TusA family protein [K04085; EC 2.8.1.-]
  mnmA (HQN79_05575): tRNA 2-thiouridine(34) synthase MnmA [K00566; EC 2.8.1.13]
  moaE (HQN79_00790): molybdopterin synthase catalytic subunit MoaE [K03635; EC 2.8.1.12]
  moaA (HQN79_00780): GTP 3',8-cyclase MoaA [K03639; EC 4.1.99.22]
  moaD (HQN79_00785): molybdopterin converting factor subunit 1 [K03636]
  moeB (HQN79_10300): molybdopterin-synthase adenylyltransferase MoeB [K21029; EC 2.7.7.80]
  moaC (HQN79_00820): cyclic pyranopterin monophosphate synthase MoaC [K03637; EC 4.6.1.17]
  mog (HQN79_04225): molybdopterin adenylyltransferase [K03831; EC 2.7.7.75]
  thiI (HQN79_08510): tRNA 4-thiouridine(8) synthase ThiI [K03151; EC 2.8.1.4]
  thiS (HQN79_06645): sulfur carrier protein ThiS [K03154]
